# RNA processing > organelle machinery > pre-RNA splicing > mitochondrial RNA splicing > splicing factor (MISF26)

Organism: Glycine max
Source: MapMan bin assignment (MapMan store resource 533)

Genes assigned to this bin (1):
- LOC100789449 (pentatricopeptide repeat-containing protein At1g66345, mitochondrial)

Identifier: 16.6.1.2.11
Parent bin: RNA processing > organelle machinery > pre-RNA splicing > mitochondrial RNA splicing
